Oxidative Phosphorylation in Mycoplasma testudinis ATCC 43263
Subsystem of EMBL GEMs Mycoplasma testudinis ATCC 43263, a genome-scale metabolic model of Mycoplasma testudinis ATCC 43263. It holds 8 reactions and 6 genes.
The model file names no subsystems; reactions are grouped by the subsystem or pathway that their identifiers have in BiGG, VMH, KEGG or MetaCyc, so a group may be only a fragment of its pathway.

1. Calcium transport via ABC system (CA2abc), EC 3.6.3.8
   ATP [cytosol] + H2O [cytosol] + Calcium [extracellular space] -> ADP [cytosol] + Calcium [cytosol] + H+ [cytosol] + Phosphate [cytosol]
   Genes: WP_052663379.1

2. NADPH Quinone Reductase (Ubiquinone-8) (NADPHQR2)
   H+ + NADPH + Ubiquinone-8 -> NADP+ + Ubiquinol-8  (cytosol)
   Genes: WP_052663400.1 or WP_052663500.1

3. NADPH Quinone Reductase (Menaquinone-8) (NADPHQR3)
   H+ + Menaquinone 8 + NADPH -> Menaquinol 8 + NADP+  (cytosol)
   Genes: WP_052663400.1 or WP_052663500.1

4. NADPH Quinone Reductase (2-Demethylmenaquinone-8) (NADPHQR4)
   2-Demethylmenaquinone 8 + H+ + NADPH -> 2-Demethylmenaquinol 8 + NADP+  (cytosol)
   Genes: WP_052663400.1 or WP_052663500.1

5. Succinate dehyrdogenase (SUCD4)
   FADH2 + Ubiquinone-8 -> FAD + Ubiquinol-8  (cytosol)

6. NAD(P) transhydrogenase (periplasm) (THD2pp), EC 1.6.1.1
   NADH [cytosol] + NADP+ [cytosol] + 2 H+ [periplasm] -> 2 H+ [cytosol] + NAD+ [cytosol] + NADPH [cytosol]

7. Thioredoxin reductase (NADPH) (TRDR), EC 1.8.1.9
   H+ + NADPH + Oxidized thioredoxin -> NADP+ + Reduced thioredoxin  (cytosol)
   Genes: WP_027119842.1 or WP_027119875.1 or WP_027120167.1

8. Trithionate Reductase (TTONR2pp)
   Ubiquinol-8 [cytosol] + Trithionate [extracellular space] -> 4 H+ [cytosol] + Ubiquinone-8 [cytosol] + Sulfite [extracellular space] + Thiosulfate [extracellular space]